Regulon: Thecc1EG000526 targets (part 4 of 4)
Species: Theobroma cacao
Database: PlantRegMap
Method: promoter scan with the factor's binding motif, no further support

Genes with the motif in their promoter, continued:
Thecc1EG034539 Thecc1EG034540 Thecc1EG034549 Thecc1EG034554 Thecc1EG034563 Thecc1EG034570 Thecc1EG034574 Thecc1EG034577 Thecc1EG034578 Thecc1EG034579 Thecc1EG034581 Thecc1EG034596 Thecc1EG034597 Thecc1EG034598 Thecc1EG034601 Thecc1EG034602 Thecc1EG034604 Thecc1EG034606 Thecc1EG034607 Thecc1EG034624 Thecc1EG034627 Thecc1EG034633 Thecc1EG034637 Thecc1EG034638 Thecc1EG034640
Thecc1EG034641 Thecc1EG034645 Thecc1EG034646 Thecc1EG034649 Thecc1EG034650 Thecc1EG034652 Thecc1EG034654 Thecc1EG034658 Thecc1EG034661 Thecc1EG034667 Thecc1EG034669 Thecc1EG034670 Thecc1EG034671 Thecc1EG034673 Thecc1EG034695 Thecc1EG034696 Thecc1EG034697 Thecc1EG034700 Thecc1EG034701 Thecc1EG034712 Thecc1EG034713 Thecc1EG034715 Thecc1EG034725 Thecc1EG034726 Thecc1EG034731
Thecc1EG034733 Thecc1EG034736 Thecc1EG034738 Thecc1EG034743 Thecc1EG034747 Thecc1EG034748 Thecc1EG034750 Thecc1EG034761 Thecc1EG034772 Thecc1EG034774 Thecc1EG034783 Thecc1EG034784 Thecc1EG034785 Thecc1EG034790 Thecc1EG034793 Thecc1EG034798 Thecc1EG034800 Thecc1EG034802 Thecc1EG034813 Thecc1EG034814 Thecc1EG034818 Thecc1EG034819 Thecc1EG034821 Thecc1EG034823 Thecc1EG034826
Thecc1EG034827 Thecc1EG034834 Thecc1EG034838 Thecc1EG034843 Thecc1EG034847 Thecc1EG034855 Thecc1EG034861 Thecc1EG034864 Thecc1EG034871 Thecc1EG034872 Thecc1EG034881 Thecc1EG034890 Thecc1EG034891 Thecc1EG034896 Thecc1EG034898 Thecc1EG034900 Thecc1EG034909 Thecc1EG034917 Thecc1EG034919 Thecc1EG034920 Thecc1EG034929 Thecc1EG034930 Thecc1EG034936 Thecc1EG034939 Thecc1EG034951
Thecc1EG034962 Thecc1EG034975 Thecc1EG034982 Thecc1EG034991 Thecc1EG034997 Thecc1EG035012 Thecc1EG035013 Thecc1EG035023 Thecc1EG035043 Thecc1EG035044 Thecc1EG035047 Thecc1EG035054 Thecc1EG035059 Thecc1EG035068 Thecc1EG035075 Thecc1EG035076 Thecc1EG035080 Thecc1EG035085 Thecc1EG035086 Thecc1EG035090 Thecc1EG035099 Thecc1EG035112 Thecc1EG035123 Thecc1EG035135 Thecc1EG035136
Thecc1EG035143 Thecc1EG035147 Thecc1EG035152 Thecc1EG035158 Thecc1EG035163 Thecc1EG035164 Thecc1EG035165 Thecc1EG035170 Thecc1EG035173 Thecc1EG035185 Thecc1EG035192 Thecc1EG035195 Thecc1EG035202 Thecc1EG035210 Thecc1EG035212 Thecc1EG035213 Thecc1EG035215 Thecc1EG035218 Thecc1EG035232 Thecc1EG035257 Thecc1EG035273 Thecc1EG035274 Thecc1EG035277 Thecc1EG035283 Thecc1EG035313
Thecc1EG035329 Thecc1EG035360 Thecc1EG035364 Thecc1EG035392 Thecc1EG035394 Thecc1EG035403 Thecc1EG035404 Thecc1EG035407 Thecc1EG035414 Thecc1EG035426 Thecc1EG035449 Thecc1EG035456 Thecc1EG035472 Thecc1EG035473 Thecc1EG035488 Thecc1EG035497 Thecc1EG035511 Thecc1EG035538 Thecc1EG035539 Thecc1EG035564 Thecc1EG035565 Thecc1EG035596 Thecc1EG035599 Thecc1EG035606 Thecc1EG035613
Thecc1EG035616 Thecc1EG035620 Thecc1EG035624 Thecc1EG035638 Thecc1EG035672 Thecc1EG035673 Thecc1EG035678 Thecc1EG035696 Thecc1EG035708 Thecc1EG035715 Thecc1EG035716 Thecc1EG035719 Thecc1EG035802 Thecc1EG035809 Thecc1EG035884 Thecc1EG035886 Thecc1EG035932 Thecc1EG035992 Thecc1EG036007 Thecc1EG036011 Thecc1EG036012 Thecc1EG036020 Thecc1EG036022 Thecc1EG036027 Thecc1EG036028
Thecc1EG036036 Thecc1EG036048 Thecc1EG036061 Thecc1EG036116 Thecc1EG036128 Thecc1EG036143 Thecc1EG036166 Thecc1EG036171 Thecc1EG036183 Thecc1EG036204 Thecc1EG036220 Thecc1EG036225 Thecc1EG036234 Thecc1EG036239 Thecc1EG036255 Thecc1EG036265 Thecc1EG036274 Thecc1EG036275 Thecc1EG036278 Thecc1EG036279 Thecc1EG036284 Thecc1EG036292 Thecc1EG036305 Thecc1EG036306 Thecc1EG036311
Thecc1EG036318 Thecc1EG036320 Thecc1EG036329 Thecc1EG036348 Thecc1EG036349 Thecc1EG036355 Thecc1EG036363 Thecc1EG036365 Thecc1EG036375 Thecc1EG036376 Thecc1EG036377 Thecc1EG036387 Thecc1EG036418 Thecc1EG036457 Thecc1EG036461 Thecc1EG036465 Thecc1EG036484 Thecc1EG036494 Thecc1EG036500 Thecc1EG036509 Thecc1EG036510 Thecc1EG036523 Thecc1EG036542 Thecc1EG036552 Thecc1EG036558
Thecc1EG036565 Thecc1EG036573 Thecc1EG036579 Thecc1EG036582 Thecc1EG036615 Thecc1EG036636 Thecc1EG036637 Thecc1EG036649 Thecc1EG036656 Thecc1EG036667 Thecc1EG036687 Thecc1EG036692 Thecc1EG036712 Thecc1EG036727 Thecc1EG036744 Thecc1EG036751 Thecc1EG036752 Thecc1EG036766 Thecc1EG036770 Thecc1EG036774 Thecc1EG036781 Thecc1EG036795 Thecc1EG036803 Thecc1EG036805 Thecc1EG036809
Thecc1EG036817 Thecc1EG036818 Thecc1EG036819 Thecc1EG036820 Thecc1EG036822 Thecc1EG036823 Thecc1EG036829 Thecc1EG036832 Thecc1EG036835 Thecc1EG036836 Thecc1EG036845 Thecc1EG036847 Thecc1EG036856 Thecc1EG036858 Thecc1EG036861 Thecc1EG036862 Thecc1EG036865 Thecc1EG036868 Thecc1EG036869 Thecc1EG036876 Thecc1EG036885 Thecc1EG036886 Thecc1EG036888 Thecc1EG036898 Thecc1EG036904
Thecc1EG036912 Thecc1EG036914 Thecc1EG036916 Thecc1EG036919 Thecc1EG036922 Thecc1EG036925 Thecc1EG036926 Thecc1EG036928 Thecc1EG036937 Thecc1EG036942 Thecc1EG036944 Thecc1EG036949 Thecc1EG036954 Thecc1EG036959 Thecc1EG036961 Thecc1EG036963 Thecc1EG036964 Thecc1EG036975 Thecc1EG036978 Thecc1EG036979 Thecc1EG036983 Thecc1EG036984 Thecc1EG036985 Thecc1EG036986 Thecc1EG036987
Thecc1EG036994 Thecc1EG037003 Thecc1EG037006 Thecc1EG037007 Thecc1EG037010 Thecc1EG037019 Thecc1EG037020 Thecc1EG037023 Thecc1EG037031 Thecc1EG037032 Thecc1EG037041 Thecc1EG037055 Thecc1EG037060 Thecc1EG037071 Thecc1EG037076 Thecc1EG037080 Thecc1EG037083 Thecc1EG037085 Thecc1EG037086 Thecc1EG037087 Thecc1EG037088 Thecc1EG037090 Thecc1EG037096 Thecc1EG037098 Thecc1EG037119
Thecc1EG037123 Thecc1EG037137 Thecc1EG037138 Thecc1EG037143 Thecc1EG037144 Thecc1EG037150 Thecc1EG037158 Thecc1EG037159 Thecc1EG037163 Thecc1EG037167 Thecc1EG037168 Thecc1EG037181 Thecc1EG037196 Thecc1EG037199 Thecc1EG037208 Thecc1EG037215 Thecc1EG037223 Thecc1EG037236 Thecc1EG037240 Thecc1EG037242 Thecc1EG037245 Thecc1EG037246 Thecc1EG037247 Thecc1EG037248 Thecc1EG037249
Thecc1EG037250 Thecc1EG037251 Thecc1EG037252 Thecc1EG037256 Thecc1EG037259 Thecc1EG037262 Thecc1EG037270 Thecc1EG037274 Thecc1EG037277 Thecc1EG037281 Thecc1EG037282 Thecc1EG037288 Thecc1EG037290 Thecc1EG037303 Thecc1EG037349 Thecc1EG037352 Thecc1EG037353 Thecc1EG037359 Thecc1EG037364 Thecc1EG037368 Thecc1EG037373 Thecc1EG037377 Thecc1EG037378 Thecc1EG037381 Thecc1EG037384
Thecc1EG037385 Thecc1EG037387 Thecc1EG037399 Thecc1EG037402 Thecc1EG037409 Thecc1EG037411 Thecc1EG037426 Thecc1EG037427 Thecc1EG037428 Thecc1EG037430 Thecc1EG037432 Thecc1EG037433 Thecc1EG037436 Thecc1EG037442 Thecc1EG037446 Thecc1EG037449 Thecc1EG037451 Thecc1EG037454 Thecc1EG037459 Thecc1EG037460 Thecc1EG037461 Thecc1EG037462 Thecc1EG037463 Thecc1EG037464 Thecc1EG037470
Thecc1EG037473 Thecc1EG037484 Thecc1EG037487 Thecc1EG037488 Thecc1EG037495 Thecc1EG037496 Thecc1EG037497 Thecc1EG037506 Thecc1EG037509 Thecc1EG037510 Thecc1EG037518 Thecc1EG037528 Thecc1EG037536 Thecc1EG037542 Thecc1EG037547 Thecc1EG037550 Thecc1EG037554 Thecc1EG037563 Thecc1EG037573 Thecc1EG037576 Thecc1EG037579 Thecc1EG037581 Thecc1EG037583 Thecc1EG037593 Thecc1EG037595
Thecc1EG037596 Thecc1EG037599 Thecc1EG037607 Thecc1EG037611 Thecc1EG037614 Thecc1EG037621 Thecc1EG037624 Thecc1EG037627 Thecc1EG037645 Thecc1EG037648 Thecc1EG037659 Thecc1EG037665 Thecc1EG037666 Thecc1EG037667 Thecc1EG037672 Thecc1EG037684 Thecc1EG037695 Thecc1EG037698 Thecc1EG037702 Thecc1EG037718 Thecc1EG037720 Thecc1EG037724 Thecc1EG037730 Thecc1EG037739 Thecc1EG037742
Thecc1EG037745 Thecc1EG037746 Thecc1EG037747 Thecc1EG037751 Thecc1EG037755 Thecc1EG037756 Thecc1EG037757 Thecc1EG037760 Thecc1EG037769 Thecc1EG037770 Thecc1EG037771 Thecc1EG037773 Thecc1EG037783 Thecc1EG037786 Thecc1EG037793 Thecc1EG037795 Thecc1EG037796 Thecc1EG037797 Thecc1EG037798 Thecc1EG037799 Thecc1EG037800 Thecc1EG037806 Thecc1EG037811 Thecc1EG037814 Thecc1EG037815
Thecc1EG037816 Thecc1EG037817 Thecc1EG037819 Thecc1EG037820 Thecc1EG037821 Thecc1EG037824 Thecc1EG037825 Thecc1EG037831 Thecc1EG037835 Thecc1EG037837 Thecc1EG037840 Thecc1EG037845 Thecc1EG037850 Thecc1EG037859 Thecc1EG037860 Thecc1EG037861 Thecc1EG037863 Thecc1EG037870 Thecc1EG037871 Thecc1EG037875 Thecc1EG037888 Thecc1EG037892 Thecc1EG037898 Thecc1EG037904 Thecc1EG037910
Thecc1EG037911 Thecc1EG037913 Thecc1EG037919 Thecc1EG037922 Thecc1EG037924 Thecc1EG037925 Thecc1EG037931 Thecc1EG037934 Thecc1EG037939 Thecc1EG037941 Thecc1EG037943 Thecc1EG037944 Thecc1EG037947 Thecc1EG037950 Thecc1EG037951 Thecc1EG037956 Thecc1EG037964 Thecc1EG037969 Thecc1EG037970 Thecc1EG037985 Thecc1EG037986 Thecc1EG037996 Thecc1EG037999 Thecc1EG038000 Thecc1EG038001
Thecc1EG038002 Thecc1EG038012 Thecc1EG038016 Thecc1EG038025 Thecc1EG038036 Thecc1EG038042 Thecc1EG038043 Thecc1EG038048 Thecc1EG038049 Thecc1EG038073 Thecc1EG038084 Thecc1EG038085 Thecc1EG038088 Thecc1EG038091 Thecc1EG038092 Thecc1EG038093 Thecc1EG038096 Thecc1EG038105 Thecc1EG038106 Thecc1EG038108 Thecc1EG038116 Thecc1EG038121 Thecc1EG038122 Thecc1EG038129 Thecc1EG038132
Thecc1EG038138 Thecc1EG038143 Thecc1EG038145 Thecc1EG038151 Thecc1EG038152 Thecc1EG038153 Thecc1EG038162 Thecc1EG038163 Thecc1EG038164 Thecc1EG038170 Thecc1EG038171 Thecc1EG038179 Thecc1EG038180 Thecc1EG038193 Thecc1EG038202 Thecc1EG038216 Thecc1EG038227 Thecc1EG038236 Thecc1EG038242 Thecc1EG038258 Thecc1EG038259 Thecc1EG038264 Thecc1EG038278 Thecc1EG038279 Thecc1EG038282
Thecc1EG038300 Thecc1EG038304 Thecc1EG038305 Thecc1EG038307 Thecc1EG038308 Thecc1EG038311 Thecc1EG038312 Thecc1EG038313 Thecc1EG038315 Thecc1EG038316 Thecc1EG038329 Thecc1EG038333 Thecc1EG038352 Thecc1EG038353 Thecc1EG038357 Thecc1EG038359 Thecc1EG038367 Thecc1EG038373 Thecc1EG038377 Thecc1EG038379 Thecc1EG038392 Thecc1EG038397 Thecc1EG038398 Thecc1EG038399 Thecc1EG038409
Thecc1EG038413 Thecc1EG038415 Thecc1EG038417 Thecc1EG038420 Thecc1EG038425 Thecc1EG038426 Thecc1EG038431 Thecc1EG038439 Thecc1EG038441 Thecc1EG038448 Thecc1EG038452 Thecc1EG038453 Thecc1EG038475 Thecc1EG038476 Thecc1EG038478 Thecc1EG038487 Thecc1EG038489 Thecc1EG038498 Thecc1EG038565 Thecc1EG038572 Thecc1EG038574 Thecc1EG038578 Thecc1EG038597 Thecc1EG038601 Thecc1EG038608
Thecc1EG038627 Thecc1EG038655 Thecc1EG038725 Thecc1EG038727 Thecc1EG038736 Thecc1EG038737 Thecc1EG038748 Thecc1EG038772 Thecc1EG038803 Thecc1EG038806 Thecc1EG038844 Thecc1EG038849 Thecc1EG038855 Thecc1EG038856 Thecc1EG038857 Thecc1EG038866 Thecc1EG038869 Thecc1EG038871 Thecc1EG038872 Thecc1EG038887 Thecc1EG038888 Thecc1EG038893 Thecc1EG038898 Thecc1EG038918 Thecc1EG038922
Thecc1EG038931 Thecc1EG038936 Thecc1EG038944 Thecc1EG039001 Thecc1EG039050 Thecc1EG039088 Thecc1EG039096 Thecc1EG039098 Thecc1EG039118 Thecc1EG039162 Thecc1EG039206 Thecc1EG039213 Thecc1EG039235 Thecc1EG039290 Thecc1EG039291 Thecc1EG039298 Thecc1EG039300 Thecc1EG039301 Thecc1EG039308 Thecc1EG039314 Thecc1EG039315 Thecc1EG039316 Thecc1EG039319 Thecc1EG039356 Thecc1EG039368
Thecc1EG039419 Thecc1EG039420 Thecc1EG039428 Thecc1EG039448 Thecc1EG039452 Thecc1EG039468 Thecc1EG039513 Thecc1EG039543 Thecc1EG039576 Thecc1EG039594 Thecc1EG039633 Thecc1EG039636 Thecc1EG039662 Thecc1EG039709 Thecc1EG039711 Thecc1EG039715 Thecc1EG039768 Thecc1EG039791 Thecc1EG039796 Thecc1EG039820 Thecc1EG039837 Thecc1EG039853 Thecc1EG039855 Thecc1EG039858 Thecc1EG039859
Thecc1EG039863 Thecc1EG039880 Thecc1EG039929 Thecc1EG039950 Thecc1EG039964 Thecc1EG039966 Thecc1EG039970 Thecc1EG039990 Thecc1EG040005 Thecc1EG040032 Thecc1EG040035 Thecc1EG040036 Thecc1EG040041 Thecc1EG040048 Thecc1EG040096 Thecc1EG040140 Thecc1EG040179 Thecc1EG040183 Thecc1EG040200 Thecc1EG040202 Thecc1EG040220 Thecc1EG040248 Thecc1EG040255 Thecc1EG040260 Thecc1EG040267
Thecc1EG040278 Thecc1EG040285 Thecc1EG040312 Thecc1EG040332 Thecc1EG040334 Thecc1EG040356 Thecc1EG040387 Thecc1EG040388 Thecc1EG040398 Thecc1EG040401 Thecc1EG040402 Thecc1EG040406 Thecc1EG040440 Thecc1EG040458 Thecc1EG040478 Thecc1EG040500 Thecc1EG040507 Thecc1EG040521 Thecc1EG040533 Thecc1EG040557 Thecc1EG040565 Thecc1EG040570 Thecc1EG040575 Thecc1EG040610 Thecc1EG040620
Thecc1EG040623 Thecc1EG040638 Thecc1EG040647 Thecc1EG040648 Thecc1EG040666 Thecc1EG040676 Thecc1EG040682 Thecc1EG040688 Thecc1EG040691 Thecc1EG040692 Thecc1EG040694 Thecc1EG040708 Thecc1EG040716 Thecc1EG040717 Thecc1EG040721 Thecc1EG040722 Thecc1EG040741 Thecc1EG040748 Thecc1EG040775 Thecc1EG040778 Thecc1EG040781 Thecc1EG040785 Thecc1EG040796 Thecc1EG040797 Thecc1EG040803
Thecc1EG040806 Thecc1EG040833 Thecc1EG040834 Thecc1EG040837 Thecc1EG040842 Thecc1EG040859 Thecc1EG040868 Thecc1EG040873 Thecc1EG040899 Thecc1EG040905 Thecc1EG040907 Thecc1EG040932 Thecc1EG040933 Thecc1EG040940 Thecc1EG040941 Thecc1EG040944 Thecc1EG040948 Thecc1EG040958 Thecc1EG040981 Thecc1EG040982 Thecc1EG040996 Thecc1EG041002 Thecc1EG041007 Thecc1EG041010 Thecc1EG041024
Thecc1EG041031 Thecc1EG041032 Thecc1EG041043 Thecc1EG041052 Thecc1EG041053 Thecc1EG041062 Thecc1EG041076 Thecc1EG041083 Thecc1EG041085 Thecc1EG041086 Thecc1EG041091 Thecc1EG041099 Thecc1EG041102 Thecc1EG041105 Thecc1EG041123 Thecc1EG041125 Thecc1EG041129 Thecc1EG041132 Thecc1EG041137 Thecc1EG041141 Thecc1EG041142 Thecc1EG041151 Thecc1EG041155 Thecc1EG041159 Thecc1EG041163
Thecc1EG041166 Thecc1EG041185 Thecc1EG041186 Thecc1EG041188 Thecc1EG041192 Thecc1EG041204 Thecc1EG041209 Thecc1EG041213 Thecc1EG041217 Thecc1EG041223 Thecc1EG041231 Thecc1EG041253 Thecc1EG041256 Thecc1EG041260 Thecc1EG041269 Thecc1EG041271 Thecc1EG041272 Thecc1EG041273 Thecc1EG041291 Thecc1EG041294 Thecc1EG041318 Thecc1EG041319 Thecc1EG041332 Thecc1EG041339 Thecc1EG041351
Thecc1EG041359 Thecc1EG041366 Thecc1EG041382 Thecc1EG041387 Thecc1EG041394 Thecc1EG041419 Thecc1EG041420 Thecc1EG041423 Thecc1EG041439 Thecc1EG041446 Thecc1EG041447 Thecc1EG041448 Thecc1EG041450 Thecc1EG041461 Thecc1EG041473 Thecc1EG041475 Thecc1EG041484 Thecc1EG041486 Thecc1EG041490 Thecc1EG041493 Thecc1EG041496 Thecc1EG041499 Thecc1EG041501 Thecc1EG041504 Thecc1EG041506
Thecc1EG041511 Thecc1EG041519 Thecc1EG041523 Thecc1EG041526 Thecc1EG041529 Thecc1EG041531 Thecc1EG041532 Thecc1EG041538 Thecc1EG041539 Thecc1EG041542 Thecc1EG041543 Thecc1EG041550 Thecc1EG041555 Thecc1EG041560 Thecc1EG041564 Thecc1EG041566 Thecc1EG041568 Thecc1EG041571 Thecc1EG041584 Thecc1EG041592 Thecc1EG041595 Thecc1EG041605 Thecc1EG041616 Thecc1EG041623 Thecc1EG041625
Thecc1EG041638 Thecc1EG041651 Thecc1EG041653 Thecc1EG041654 Thecc1EG041663 Thecc1EG041665 Thecc1EG041676 Thecc1EG041682 Thecc1EG041706 Thecc1EG041708 Thecc1EG041732 Thecc1EG041746 Thecc1EG041747 Thecc1EG041748 Thecc1EG041749 Thecc1EG041755 Thecc1EG041756 Thecc1EG041761 Thecc1EG041772 Thecc1EG041777 Thecc1EG041779 Thecc1EG041780 Thecc1EG041800 Thecc1EG041801 Thecc1EG041807
Thecc1EG041810 Thecc1EG041819 Thecc1EG041828 Thecc1EG041840 Thecc1EG041841 Thecc1EG041844 Thecc1EG041849 Thecc1EG041854 Thecc1EG041859 Thecc1EG041860 Thecc1EG041861 Thecc1EG041863 Thecc1EG041868 Thecc1EG041872 Thecc1EG041879 Thecc1EG041881 Thecc1EG041882 Thecc1EG041883 Thecc1EG041889 Thecc1EG041898 Thecc1EG041900 Thecc1EG041903 Thecc1EG041904 Thecc1EG041906 Thecc1EG041910
Thecc1EG041936 Thecc1EG041938 Thecc1EG041949 Thecc1EG041973 Thecc1EG041985 Thecc1EG041990 Thecc1EG041995 Thecc1EG042004 Thecc1EG042022 Thecc1EG042024 Thecc1EG042028 Thecc1EG042032 Thecc1EG042037 Thecc1EG042040 Thecc1EG042047 Thecc1EG042052 Thecc1EG042055 Thecc1EG042056 Thecc1EG042059 Thecc1EG042062 Thecc1EG042063 Thecc1EG042064 Thecc1EG042069 Thecc1EG042079 Thecc1EG042085
Thecc1EG042086 Thecc1EG042099 Thecc1EG042103 Thecc1EG042111 Thecc1EG042138 Thecc1EG042146 Thecc1EG042151 Thecc1EG042155 Thecc1EG042157 Thecc1EG042158 Thecc1EG042163 Thecc1EG042164 Thecc1EG042168 Thecc1EG042175 Thecc1EG042176 Thecc1EG042177 Thecc1EG042182 Thecc1EG042183 Thecc1EG042188 Thecc1EG042189 Thecc1EG042195 Thecc1EG042196 Thecc1EG042197 Thecc1EG042202 Thecc1EG042207
Thecc1EG042208 Thecc1EG042215 Thecc1EG042218 Thecc1EG042219 Thecc1EG042225 Thecc1EG042226 Thecc1EG042230 Thecc1EG042231 Thecc1EG042232 Thecc1EG042233 Thecc1EG042242 Thecc1EG042247 Thecc1EG042248 Thecc1EG042252 Thecc1EG042263 Thecc1EG042264 Thecc1EG042273 Thecc1EG042278 Thecc1EG042290 Thecc1EG042295 Thecc1EG042297 Thecc1EG042302 Thecc1EG042307 Thecc1EG042313 Thecc1EG042315
Thecc1EG042320 Thecc1EG042322 Thecc1EG042326 Thecc1EG042327 Thecc1EG042341 Thecc1EG042342 Thecc1EG042343 Thecc1EG042355 Thecc1EG042361 Thecc1EG042363 Thecc1EG042364 Thecc1EG042370 Thecc1EG042383 Thecc1EG042388 Thecc1EG042389 Thecc1EG042394 Thecc1EG042397 Thecc1EG042401 Thecc1EG042402 Thecc1EG042405 Thecc1EG042406 Thecc1EG042413 Thecc1EG042418 Thecc1EG042429 Thecc1EG042430
Thecc1EG042432 Thecc1EG042433 Thecc1EG042444 Thecc1EG042446 Thecc1EG042447 Thecc1EG042448 Thecc1EG042454 Thecc1EG042455 Thecc1EG042461 Thecc1EG042462 Thecc1EG042468 Thecc1EG042471 Thecc1EG042474 Thecc1EG042478 Thecc1EG042481 Thecc1EG042483 Thecc1EG042491 Thecc1EG042492 Thecc1EG042493 Thecc1EG042497 Thecc1EG042499 Thecc1EG042504 Thecc1EG042512 Thecc1EG042516 Thecc1EG042528
Thecc1EG042532 Thecc1EG042536 Thecc1EG042538 Thecc1EG042544 Thecc1EG042545 Thecc1EG042558 Thecc1EG042565 Thecc1EG042602 Thecc1EG042604 Thecc1EG042613 Thecc1EG042616 Thecc1EG042617 Thecc1EG042627 Thecc1EG042630 Thecc1EG042636 Thecc1EG042640 Thecc1EG042642 Thecc1EG042644 Thecc1EG042651 Thecc1EG042666 Thecc1EG042671 Thecc1EG042674 Thecc1EG042680 Thecc1EG042686 Thecc1EG042697
Thecc1EG042703 Thecc1EG042707 Thecc1EG042711 Thecc1EG042713 Thecc1EG042723 Thecc1EG042729 Thecc1EG042734 Thecc1EG042743 Thecc1EG042749 Thecc1EG042761 Thecc1EG042772 Thecc1EG042780 Thecc1EG042784 Thecc1EG042787 Thecc1EG042790 Thecc1EG042791 Thecc1EG042792 Thecc1EG042795 Thecc1EG042800 Thecc1EG042805 Thecc1EG042806 Thecc1EG042815 Thecc1EG042817 Thecc1EG042835 Thecc1EG042837
Thecc1EG042855 Thecc1EG042866 Thecc1EG042867 Thecc1EG042869 Thecc1EG042876 Thecc1EG042891 Thecc1EG042897 Thecc1EG042913 Thecc1EG042928 Thecc1EG042942 Thecc1EG042943 Thecc1EG042946 Thecc1EG042950 Thecc1EG042955 Thecc1EG042975 Thecc1EG042979 Thecc1EG042980 Thecc1EG042987 Thecc1EG042989 Thecc1EG043000 Thecc1EG043015 Thecc1EG043026 Thecc1EG043029 Thecc1EG043036 Thecc1EG043051
Thecc1EG043066 Thecc1EG043075 Thecc1EG043076 Thecc1EG043079 Thecc1EG043081 Thecc1EG043093 Thecc1EG043094 Thecc1EG043099 Thecc1EG043101 Thecc1EG043104 Thecc1EG043113 Thecc1EG043118 Thecc1EG043123 Thecc1EG043133 Thecc1EG043151 Thecc1EG043155 Thecc1EG043157 Thecc1EG043164 Thecc1EG043166 Thecc1EG043175 Thecc1EG043187 Thecc1EG043204 Thecc1EG043207 Thecc1EG043212 Thecc1EG043213
Thecc1EG043217 Thecc1EG043228 Thecc1EG043250 Thecc1EG043271 Thecc1EG043278 Thecc1EG043281 Thecc1EG043282 Thecc1EG043296 Thecc1EG043307 Thecc1EG043322 Thecc1EG043327 Thecc1EG043340 Thecc1EG043345 Thecc1EG043349 Thecc1EG043355 Thecc1EG043361 Thecc1EG043414 Thecc1EG043416 Thecc1EG043425 Thecc1EG043440 Thecc1EG043444 Thecc1EG043446 Thecc1EG043455 Thecc1EG043459 Thecc1EG043476
Thecc1EG043479 Thecc1EG043491 Thecc1EG043508 Thecc1EG043509 Thecc1EG043510 Thecc1EG043522 Thecc1EG043568 Thecc1EG043585 Thecc1EG043611 Thecc1EG043631 Thecc1EG043656 Thecc1EG043661 Thecc1EG043681 Thecc1EG043683 Thecc1EG043701 Thecc1EG043714 Thecc1EG043724 Thecc1EG043753 Thecc1EG043754 Thecc1EG043755 Thecc1EG043756 Thecc1EG043771 Thecc1EG043821 Thecc1EG043834 Thecc1EG043850
Thecc1EG043851 Thecc1EG043864 Thecc1EG043877 Thecc1EG043915 Thecc1EG043918 Thecc1EG043919 Thecc1EG043923 Thecc1EG043926 Thecc1EG044057 Thecc1EG044063 Thecc1EG044106 Thecc1EG044157 Thecc1EG044158 Thecc1EG044159 Thecc1EG044169 Thecc1EG044172 Thecc1EG044175 Thecc1EG044212 Thecc1EG044221 Thecc1EG044240 Thecc1EG044260 Thecc1EG044263 Thecc1EG044267 Thecc1EG044301 Thecc1EG044328
Thecc1EG044338 Thecc1EG044345 Thecc1EG044346 Thecc1EG044358 Thecc1EG044366 Thecc1EG044367 Thecc1EG044368 Thecc1EG044369 Thecc1EG044375 Thecc1EG044376 Thecc1EG044377 Thecc1EG044382 Thecc1EG044386 Thecc1EG044399 Thecc1EG044403 Thecc1EG044409 Thecc1EG044412 Thecc1EG044414 Thecc1EG044416 Thecc1EG044426 Thecc1EG044447 Thecc1EG044470 Thecc1EG044492 Thecc1EG044500 Thecc1EG044501
Thecc1EG044513 Thecc1EG044519 Thecc1EG044542 Thecc1EG044549 Thecc1EG044552 Thecc1EG044562 Thecc1EG044568 Thecc1EG044588 Thecc1EG044611 Thecc1EG044617 Thecc1EG044624 Thecc1EG044628 Thecc1EG044640 Thecc1EG044642 Thecc1EG044643 Thecc1EG044648 Thecc1EG044669 Thecc1EG044678 Thecc1EG044686 Thecc1EG044689 Thecc1EG044690 Thecc1EG044693 Thecc1EG044695 Thecc1EG044698 Thecc1EG044717
Thecc1EG044723 Thecc1EG044732 Thecc1EG044735 Thecc1EG044736 Thecc1EG044753 Thecc1EG044756 Thecc1EG044761 Thecc1EG044764 Thecc1EG044767 Thecc1EG044771 Thecc1EG044774 Thecc1EG044777 Thecc1EG044826 Thecc1EG044859 Thecc1EG044944 Thecc1EG045017 Thecc1EG045018 Thecc1EG045019 Thecc1EG045032 Thecc1EG045037 Thecc1EG045050 Thecc1EG045057 Thecc1EG045079 Thecc1EG045104 Thecc1EG045112
Thecc1EG045115 Thecc1EG045150 Thecc1EG045151 Thecc1EG045152 Thecc1EG045170 Thecc1EG045189 Thecc1EG045196 Thecc1EG045218 Thecc1EG045230 Thecc1EG045247 Thecc1EG045249 Thecc1EG045253 Thecc1EG045255 Thecc1EG045256 Thecc1EG045260 Thecc1EG045270 Thecc1EG045296 Thecc1EG045301 Thecc1EG045326 Thecc1EG045327 Thecc1EG045329 Thecc1EG045358 Thecc1EG045366 Thecc1EG045367 Thecc1EG045371
Thecc1EG045385 Thecc1EG045386 Thecc1EG045393 Thecc1EG045402 Thecc1EG045413 Thecc1EG045428 Thecc1EG045438 Thecc1EG045440 Thecc1EG045453 Thecc1EG045457 Thecc1EG045461 Thecc1EG045492 Thecc1EG045501 Thecc1EG045505 Thecc1EG045510 Thecc1EG045517 Thecc1EG045518 Thecc1EG045522 Thecc1EG045541 Thecc1EG045543 Thecc1EG045553 Thecc1EG045558 Thecc1EG045559 Thecc1EG045560 Thecc1EG045564
Thecc1EG045565 Thecc1EG045568 Thecc1EG045578 Thecc1EG045588 Thecc1EG045590 Thecc1EG045595 Thecc1EG045596 Thecc1EG045601 Thecc1EG045611 Thecc1EG045616 Thecc1EG045636 Thecc1EG045650 Thecc1EG045748 Thecc1EG045749 Thecc1EG045750 Thecc1EG045790 Thecc1EG045887 Thecc1EG045934 Thecc1EG045958 Thecc1EG045967 Thecc1EG045983 Thecc1EG046009 Thecc1EG046012 Thecc1EG046015 Thecc1EG046036
Thecc1EG046049 Thecc1EG046052 Thecc1EG046056 Thecc1EG046062 Thecc1EG046079 Thecc1EG046085 Thecc1EG046088 Thecc1EG046102 Thecc1EG046106 Thecc1EG046123 Thecc1EG046152 Thecc1EG046168 Thecc1EG046172 Thecc1EG046184 Thecc1EG046188 Thecc1EG046196 Thecc1EG046200 Thecc1EG046211 Thecc1EG046222 Thecc1EG046279 Thecc1EG046325 Thecc1EG046330 Thecc1EG046373 Thecc1EG046379 Thecc1EG046384
Thecc1EG046394 Thecc1EG046397 Thecc1EG046407 Thecc1EG046415 Thecc1EG046418 Thecc1EG046671 Thecc1EG046679 Thecc1EG046680 Thecc1EG046685 Thecc1EG046696 Thecc1EG046700 Thecc1EG046712 Thecc1EG046717 Thecc1EG046719 Thecc1EG046727 Thecc1EG046751 Thecc1EG046752 Thecc1EG046759 Thecc1EG046770 Thecc1EG046771 Thecc1EG046773 Thecc1EG046785 Thecc1EG046793 Thecc1EG046798 Thecc1EG046804
Thecc1EG046805 Thecc1EG046807 Thecc1EG046808 Thecc1EG046809 Thecc1EG046810 Thecc1EG046811 Thecc1EG046813 Thecc1EG046825 Thecc1EG046827 Thecc1EG046830 Thecc1EG046833 Thecc1EG046844 Thecc1EG046847 Thecc1EG046852 Thecc1EG046855 Thecc1EG046861 Thecc1EG046872 Thecc1EG046876 Thecc1EG046881 Thecc1EG046885 Thecc1EG046898 Thecc1EG046905 Thecc1EG046907 Thecc1EG046914 Thecc1EG046918
Thecc1EG046930 Thecc1EG046934 Thecc1EG046950 Thecc1EG046954 Thecc1EG046958 Thecc1EG046962 Thecc1EG046979 Thecc1EG046984 Thecc1EG046993 Thecc1EG046994 Thecc1EG046995 Thecc1EG046997 Thecc1EG046998 Thecc1EG046999 Thecc1EG047006 Thecc1EG047007 Thecc1EG047014 Thecc1EG047018 Thecc1EG047027 Thecc1EG047028 Thecc1EG047033 Thecc1EG047044 Thecc1EG047047 Thecc1EG047053 Thecc1EG047059
Thecc1EG047064 Thecc1EG047071 Thecc1EG047076 Thecc1EG047078 Thecc1EG047090 Thecc1EG047091 Thecc1EG047098 Thecc1EG047110
